One subsystem of AGORA2 Acinetobacter pittii AP 882, a genome-scale metabolic model of Acinetobacter pittii AP 882, version 2.01: 8 reactions and 13 genes.

reaction | equation | compartment | EC | gene rule | PMID
Acetoacetyl Coenzyme A:Acetate Coa-Transferase | Acetoacetate + ATP + CoA => Acetoacetyl-CoA + AMP + Diphosphate | cytosol | 6.2.1.16 | (Acinetobacter_pittii_AP_882__.RAST.CDS.2472 or Acinetobacter_pittii_AP_882__.RAST.CDS.1423) or (unknown gene and (Acinetobacter_pittii_AP_882__.RAST.CDS.1118 or Acinetobacter_pittii_AP_882__.RAST.CDS.1121 or Acinetobacter_pittii_AP_882__.RAST.CDS.2472 or Acinetobacter_pittii_AP_882__.RAST.CDS.2973 or Acinetobacter_pittii_AP_882__.RAST.CDS.1201 or Acinetobacter_pittii_AP_882__.RAST.CDS.1423)) | -
Acetate Coenzyme A Ligase (ADP-Forming) | ATP + CoA + Propionate => ADP + phosphate + Propanoyl-CoA | cytosol | 6.2.1.13 | Acinetobacter_pittii_AP_882__.RAST.CDS.792 and unknown gene | -
2-Methylcitrate Synthase | H2O + Oxaloacetate + Propanoyl-CoA => 2-methylcitrate(3-) + CoA + H+ | cytosol | 2.3.3.5 | Acinetobacter_pittii_AP_882__.RAST.CDS.1070 | -
2-methylcitrate dehydratase | 2-methylcitrate(3-) => (Z)-but-2-ene-1,2,3-tricarboxylate + H2O | cytosol | 4.2.1.79 | Acinetobacter_pittii_AP_882__.RAST.CDS.1071 | -
2-Methylisocitrate Dehydratase | (Z)-but-2-ene-1,2,3-tricarboxylate + H2O <=> (2S,3R)-3-hydroxybutane-1,2,3-tricarboxylate | cytosol | 4.2.1.99 | Acinetobacter_pittii_AP_882__.RAST.CDS.3311 | -
methylisocitrate lyase | (2S,3R)-3-hydroxybutane-1,2,3-tricarboxylate <=> Pyruvate + Succinate | cytosol | 4.1.3.30 | Acinetobacter_pittii_AP_882__.RAST.CDS.1069 | -
Phosphate acetyltransferase | phosphate + Propanoyl-CoA => CoA + Propanoyl phosphate | cytosol | 2.3.1.8 | Acinetobacter_pittii_AP_882__.RAST.CDS.1509 | -
Propionate kinase | ADP + Propanoyl phosphate <=> ATP + Propionate | cytosol | 2.7.2.1 | Acinetobacter_pittii_AP_882__.RAST.CDS.1510 | -

Genes: Acinetobacter_pittii_AP_882__.RAST.CDS.2472, Acinetobacter_pittii_AP_882__.RAST.CDS.1423, Acinetobacter_pittii_AP_882__.RAST.CDS.1118, Acinetobacter_pittii_AP_882__.RAST.CDS.1121, Acinetobacter_pittii_AP_882__.RAST.CDS.2973, Acinetobacter_pittii_AP_882__.RAST.CDS.1201, Acinetobacter_pittii_AP_882__.RAST.CDS.792, Acinetobacter_pittii_AP_882__.RAST.CDS.1071, Acinetobacter_pittii_AP_882__.RAST.CDS.1069, Acinetobacter_pittii_AP_882__.RAST.CDS.1070, Acinetobacter_pittii_AP_882__.RAST.CDS.3311, Acinetobacter_pittii_AP_882__.RAST.CDS.1510, Acinetobacter_pittii_AP_882__.RAST.CDS.1509

Subsystem: Propanoate metabolism